Organism: Setaria viridis
Source: PlantRegMap
Method: promoter scan with the factor's binding motif, no further support

Genes with the motif in their promoter (465):
Sevir.1G014800, Sevir.1G017900, Sevir.1G027000, Sevir.1G032300, Sevir.1G037900, Sevir.1G038300, Sevir.1G048900, Sevir.1G070100, Sevir.1G071400, Sevir.1G085200, Sevir.1G090400, Sevir.1G096000, Sevir.1G096100, Sevir.1G101400, Sevir.1G107200, Sevir.1G116400, Sevir.1G121100, Sevir.1G122100, Sevir.1G122400, Sevir.1G133100, Sevir.1G140300, Sevir.1G148500, Sevir.1G165800, Sevir.1G169100, Sevir.1G189500,
Sevir.1G189900, Sevir.1G195400, Sevir.1G207400, Sevir.1G211300, Sevir.1G225400, Sevir.1G236800, Sevir.1G246000, Sevir.1G249500, Sevir.1G262800, Sevir.1G269100, Sevir.1G280400, Sevir.1G289600, Sevir.1G290500, Sevir.1G313900, Sevir.1G373400, Sevir.1G375400, Sevir.1G375700, Sevir.2G002500, Sevir.2G004600, Sevir.2G009700, Sevir.2G019500, Sevir.2G021000, Sevir.2G050000, Sevir.2G058800, Sevir.2G059900,
Sevir.2G093200, Sevir.2G093300, Sevir.2G112600, Sevir.2G118100, Sevir.2G120700, Sevir.2G121800, Sevir.2G125700, Sevir.2G130100, Sevir.2G140700, Sevir.2G141800, Sevir.2G146400, Sevir.2G153000, Sevir.2G157100, Sevir.2G158600, Sevir.2G170400, Sevir.2G180400, Sevir.2G197900, Sevir.2G203900, Sevir.2G205700, Sevir.2G211100, Sevir.2G213300, Sevir.2G216500, Sevir.2G219900, Sevir.2G220000, Sevir.2G225000,
Sevir.2G228000, Sevir.2G246100, Sevir.2G246600, Sevir.2G252400, Sevir.2G252700, Sevir.2G273000, Sevir.2G273200, Sevir.2G278500, Sevir.2G289500, Sevir.2G293200, Sevir.2G312600, Sevir.2G318000, Sevir.2G339600, Sevir.2G349400, Sevir.2G359600, Sevir.2G380100, Sevir.2G387000, Sevir.2G405000, Sevir.2G405100, Sevir.2G405300, Sevir.2G408800, Sevir.2G416800, Sevir.2G420500, Sevir.2G423800, Sevir.2G437600,
Sevir.2G440100, Sevir.2G442100, Sevir.2G442700, Sevir.2G449300, Sevir.2G450400, Sevir.3G002200, Sevir.3G003400, Sevir.3G005900, Sevir.3G017500, Sevir.3G034200, Sevir.3G044200, Sevir.3G051100, Sevir.3G064600, Sevir.3G069000, Sevir.3G071300, Sevir.3G077600, Sevir.3G089900, Sevir.3G110900, Sevir.3G111300, Sevir.3G118500, Sevir.3G119200, Sevir.3G138500, Sevir.3G153000, Sevir.3G155000, Sevir.3G155100,
Sevir.3G159900, Sevir.3G165700, Sevir.3G169300, Sevir.3G197000, Sevir.3G198000, Sevir.3G204200, Sevir.3G207300, Sevir.3G210100, Sevir.3G239200, Sevir.3G241100, Sevir.3G241900, Sevir.3G245700, Sevir.3G250800, Sevir.3G253600, Sevir.3G261900, Sevir.3G268200, Sevir.3G277500, Sevir.3G279300, Sevir.3G286400, Sevir.3G287000, Sevir.3G301100, Sevir.3G308400, Sevir.3G316200, Sevir.3G321600, Sevir.3G327500,
Sevir.3G337400, Sevir.3G338200, Sevir.3G351300, Sevir.3G361700, Sevir.3G377500, Sevir.3G378900, Sevir.3G380300, Sevir.3G380400, Sevir.3G382500, Sevir.3G382700, Sevir.3G383500, Sevir.3G386400, Sevir.3G387000, Sevir.3G398200, Sevir.3G409300, Sevir.3G422000, Sevir.4G027600, Sevir.4G027700, Sevir.4G034300, Sevir.4G041600, Sevir.4G042400, Sevir.4G044000, Sevir.4G045500, Sevir.4G045800, Sevir.4G048200,
Sevir.4G069300, Sevir.4G070200, Sevir.4G080700, Sevir.4G086400, Sevir.4G091100, Sevir.4G092600, Sevir.4G108600, Sevir.4G115000, Sevir.4G120900, Sevir.4G123700, Sevir.4G132200, Sevir.4G138900, Sevir.4G155600, Sevir.4G164500, Sevir.4G165700, Sevir.4G172900, Sevir.4G174200, Sevir.4G178100, Sevir.4G181400, Sevir.4G196500, Sevir.4G199400, Sevir.4G202500, Sevir.4G205800, Sevir.4G205900, Sevir.4G211100,
Sevir.4G211200, Sevir.4G222000, Sevir.4G231900, Sevir.4G244100, Sevir.4G244200, Sevir.4G246600, Sevir.4G252900, Sevir.4G255100, Sevir.4G261000, Sevir.4G262100, Sevir.4G277700, Sevir.4G292300, Sevir.4G298100, Sevir.4G303700, Sevir.5G002200, Sevir.5G006900, Sevir.5G031800, Sevir.5G032100, Sevir.5G046100, Sevir.5G048500, Sevir.5G073200, Sevir.5G079500, Sevir.5G088500, Sevir.5G101800, Sevir.5G108900,
Sevir.5G109000, Sevir.5G134700, Sevir.5G142800, Sevir.5G144600, Sevir.5G148800, Sevir.5G149100, Sevir.5G158100, Sevir.5G176500, Sevir.5G182900, Sevir.5G192900, Sevir.5G198200, Sevir.5G205500, Sevir.5G210100, Sevir.5G214500, Sevir.5G218800, Sevir.5G223700, Sevir.5G224100, Sevir.5G231900, Sevir.5G235400, Sevir.5G249300, Sevir.5G259900, Sevir.5G266000, Sevir.5G279500, Sevir.5G281100, Sevir.5G309100,
Sevir.5G310200, Sevir.5G311300, Sevir.5G311600, Sevir.5G311700, Sevir.5G323100, Sevir.5G329600, Sevir.5G339300, Sevir.5G344100, Sevir.5G344200, Sevir.5G359000, Sevir.5G361900, Sevir.5G363700, Sevir.5G366300, Sevir.5G372700, Sevir.5G388400, Sevir.5G410300, Sevir.5G424700, Sevir.5G437700, Sevir.5G438800, Sevir.5G463000, Sevir.5G465900, Sevir.5G466900, Sevir.6G001600, Sevir.6G009300, Sevir.6G010100,
Sevir.6G016100, Sevir.6G020400, Sevir.6G022300, Sevir.6G026000, Sevir.6G037700, Sevir.6G040000, Sevir.6G040400, Sevir.6G044200, Sevir.6G059800, Sevir.6G064300, Sevir.6G064400, Sevir.6G072500, Sevir.6G082000, Sevir.6G089400, Sevir.6G094500, Sevir.6G094900, Sevir.6G104300, Sevir.6G104500, Sevir.6G112400, Sevir.6G115700, Sevir.6G127100, Sevir.6G135700, Sevir.6G148200, Sevir.6G148300, Sevir.6G150400,
Sevir.6G150700, Sevir.6G150900, Sevir.6G154700, Sevir.6G172000, Sevir.6G180600, Sevir.6G183100, Sevir.6G193700, Sevir.6G208100, Sevir.6G208300, Sevir.6G217700, Sevir.6G217800, Sevir.6G230700, Sevir.6G240300, Sevir.6G246800, Sevir.6G249800, Sevir.6G251700, Sevir.7G021200, Sevir.7G021300, Sevir.7G025300, Sevir.7G029900, Sevir.7G041200, Sevir.7G042400, Sevir.7G058600, Sevir.7G061600, Sevir.7G065900,
Sevir.7G068700, Sevir.7G073000, Sevir.7G074200, Sevir.7G079800, Sevir.7G099100, Sevir.7G101000, Sevir.7G104600, Sevir.7G111400, Sevir.7G112500, Sevir.7G120000, Sevir.7G148600, Sevir.7G150900, Sevir.7G157700, Sevir.7G166800, Sevir.7G185900, Sevir.7G199800, Sevir.7G208200, Sevir.7G209800, Sevir.7G215300, Sevir.7G219300, Sevir.7G220100, Sevir.7G226200, Sevir.7G238300, Sevir.7G243500, Sevir.7G256900,
Sevir.7G258000, Sevir.7G258600, Sevir.7G279000, Sevir.7G293200, Sevir.7G293300, Sevir.7G297500, Sevir.7G300100, Sevir.7G323100, Sevir.7G324500, Sevir.7G326100, Sevir.7G327500, Sevir.8G018100, Sevir.8G020200, Sevir.8G024100, Sevir.8G025000, Sevir.8G027500, Sevir.8G028400, Sevir.8G035400, Sevir.8G041200, Sevir.8G048400, Sevir.8G049000, Sevir.8G049800, Sevir.8G054900, Sevir.8G066500, Sevir.8G067200,
Sevir.8G069700, Sevir.8G072200, Sevir.8G074700, Sevir.8G075700, Sevir.8G088600, Sevir.8G088900, Sevir.8G089400, Sevir.8G104500, Sevir.8G122000, Sevir.8G126500, Sevir.8G144300, Sevir.8G156600, Sevir.8G158300, Sevir.8G158500, Sevir.8G180300, Sevir.8G182800, Sevir.8G194400, Sevir.8G202100, Sevir.8G202200, Sevir.8G220500, Sevir.8G223400, Sevir.8G227100, Sevir.8G227500, Sevir.8G231100, Sevir.8G251700,
Sevir.8G252600, Sevir.8G254400, Sevir.8G254500, Sevir.8G257700, Sevir.9G003200, Sevir.9G003600, Sevir.9G016500, Sevir.9G019200, Sevir.9G019300, Sevir.9G046500, Sevir.9G049800, Sevir.9G062600, Sevir.9G069300, Sevir.9G081600, Sevir.9G088100, Sevir.9G101200, Sevir.9G101700, Sevir.9G119300, Sevir.9G128000, Sevir.9G154800, Sevir.9G182500, Sevir.9G186100, Sevir.9G201300, Sevir.9G205200, Sevir.9G205500,
Sevir.9G211400, Sevir.9G221400, Sevir.9G247000, Sevir.9G251500, Sevir.9G256200, Sevir.9G291900, Sevir.9G294500, Sevir.9G301500, Sevir.9G301600, Sevir.9G303100, Sevir.9G303300, Sevir.9G304500, Sevir.9G310000, Sevir.9G312500, Sevir.9G314300, Sevir.9G333500, Sevir.9G360300, Sevir.9G387400, Sevir.9G396600, Sevir.9G403600, Sevir.9G405700, Sevir.9G419200, Sevir.9G453400, Sevir.9G458500, Sevir.9G465400,
Sevir.9G468400, Sevir.9G490400, Sevir.9G515700, Sevir.9G528000, Sevir.9G533300, Sevir.9G539100, Sevir.9G556900, Sevir.9G559300, Sevir.9G562200, Sevir.9G579400, Sevir.9G579500, Sevir.J001400, Sevir.J004700, Sevir.J006400, Sevir.J010500

Regulon: Sevir.7G048200 targets
